EMBL GEMs Cycloclasticus pugetii PS 1: Cofactor and Prosthetic Group Biosynthesis
Organism: Cycloclasticus pugetii PS 1
132 reactions and 116 genes.
The model file names no subsystems; reactions are grouped by the subsystem or pathway that their identifiers have in BiGG, VMH, KEGG or MetaCyc, so a group may be only a fragment of its pathway.

1. 4-aminobenzoate synthase (ADCL), EC 4.1.3.38
   4-amino-4-deoxychorismate -> 4-Aminobenzoate + H+ + Pyruvate  (cytosol)
   Genes: WP_016390111.1 or WP_016390112.1

2. Dihydropteroate synthase (DHPS2), EC 2.5.1.15
   4-Aminobenzoate + 6-hydroxymethyl-dihydropterin pyrophosphate -> Dihydropteroate + Diphosphate  (cytosol)
   Genes: WP_020162379.1

3. Dihydrofolate synthase (DHFS), EC 6.3.2.17
   ATP + Dihydropteroate + L-Glutamate -> ADP + 7,8-Dihydrofolate + H+ + Phosphate  (cytosol)
   Genes: WP_016390726.1

4. Dihydrofolate reductase (DHFR), EC 1.5.1.3
   7,8-Dihydrofolate + H+ + NADPH <-> NADP+ + 5,6,7,8-Tetrahydrofolate  (cytosol)
   Genes: WP_020162591.1

5. 1-deoxy-D-xylulose 5-phosphate synthase (DXPS), EC 2.2.1.7
   Glyceraldehyde 3-phosphate + H+ + Pyruvate -> CO2 + 1-deoxy-D-xylulose 5-phosphate  (cytosol)
   Genes: WP_020162368.1

6. 1-deoxy-D-xylulose reductoisomerase (DXPRIi), EC 1.1.1.267
   1-deoxy-D-xylulose 5-phosphate + H+ + NADPH -> 2-C-methyl-D-erythritol 4-phosphate + NADP+  (cytosol)
   Genes: WP_020162111.1

7. 2-C-methyl-D-erythritol 4-phosphate cytidylyltransferase (MEPCT), EC 2.7.7.60
   2-C-methyl-D-erythritol 4-phosphate + CTP + H+ -> 4-(cytidine 5'-diphospho)-2-C-methyl-D-erythritol + Diphosphate  (cytosol)
   Genes: WP_020162117.1

8. 4-(cytidine 5'-diphospho)-2-C-methyl-D-erythritol kinase (CDPMEK), EC 2.7.1.148
   4-(cytidine 5'-diphospho)-2-C-methyl-D-erythritol + ATP -> 2-phospho-4-(cytidine 5'-diphospho)-2-C-methyl-D-erythritol + ADP + H+  (cytosol)
   Genes: WP_015006536.1

9. 2-C-methyl-D-erythritol 2,4-cyclodiphosphate synthase (MECDPS), EC 4.6.1.12
   2-phospho-4-(cytidine 5'-diphospho)-2-C-methyl-D-erythritol -> 2-C-methyl-D-erythritol 2,4-cyclodiphosphate + CMP  (cytosol)
   Genes: WP_016390756.1

10. 2C-methyl-D-erythritol 2,4 cyclodiphosphate dehydratase (MECDPDH2)
   2-C-methyl-D-erythritol 2,4-cyclodiphosphate + NADH -> 1-hydroxy-2-methyl-2-(E)-butenyl 4-diphosphate + H2O + NAD+  (cytosol)
   Genes: WP_016390122.1

11. 1-hydroxy-2-methyl-2-(E)-butenyl 4-diphosphate reductase (dmpp) (DMPPS), EC 1.17.1.2
   H+ + 1-hydroxy-2-methyl-2-(E)-butenyl 4-diphosphate + NADH -> Dimethylallyl diphosphate + H2O + NAD+  (cytosol)
   Genes: WP_016389683.1

12. Dimethylallyltranstransferase (DMATT), EC 2.5.1.1
   Dimethylallyl diphosphate + Isopentenyl diphosphate -> Geranyl diphosphate + Diphosphate  (cytosol)
   Genes: WP_020162367.1

13. Geranyltranstransferase (GRTT), EC 2.5.1.10
   Geranyl diphosphate + Isopentenyl diphosphate -> Farnesyl diphosphate + Diphosphate  (cytosol)
   Genes: WP_020162367.1

14. Heme O synthase (HEMEOS), EC 2.5.1.-
   Farnesyl diphosphate + H2O + Protoheme -> Heme O + Diphosphate  (cytosol)
   Genes: WP_016390572.1

15. Octaprenyl pyrophosphate synthase (OCTDPS), EC 2.5.1.90
   Farnesyl diphosphate + 5 Isopentenyl diphosphate -> All-trans-Octaprenyl diphosphate + 5 Diphosphate  (cytosol)
   Genes: WP_015005371.1

16. 1,4-dihydroxy-2-naphthoate octaprenyltransferase (DHNAOT)
   1,4-Dihydroxy-2-naphthoate + All-trans-Octaprenyl diphosphate -> 2-Demethylmenaquinone 8 + CO2 + H+ + Diphosphate  (cytosol)
   Genes: WP_020162755.1

17. S-adenosylmethione:2-demethylmenaquinone methyltransferase (AMMQT8_2)
   2-Demethylmenaquinone 8 + S-Adenosyl-L-methionine -> S-Adenosyl-L-homocysteine + H+ + Menaquinone 8  (cytosol)
   Genes: WP_015005232.1 or WP_015006865.1

18. L-aspartate oxidase (ASPO4)
   L-Aspartate + Menaquinone 8 -> H+ + Iminoaspartate + Menaquinol 8  (cytosol)
   Genes: WP_016390735.1

19. Quinolinate synthase (QULNS), EC 2.5.1.72
   Dihydroxyacetone phosphate + Iminoaspartate -> 2 H2O + Phosphate + Quinolinate  (cytosol)
   Genes: WP_015005103.1

20. Nicotinate-nucleotide diphosphorylase (carboxylating) (NNDPR), EC 2.4.2.19
   2 H+ + 5-Phospho-alpha-D-ribose 1-diphosphate + Quinolinate -> CO2 + Nicotinate D-ribonucleotide + Diphosphate  (cytosol)
   Genes: WP_015005383.1

21. Hydroxybenzoate octaprenyltransferase (HBZOPT), EC 2.5.1.39
   4-Hydroxybenzoate + All-trans-Octaprenyl diphosphate -> 3-Octaprenyl-4-hydroxybenzoate + Diphosphate  (cytosol)
   Genes: WP_020162572.1

22. Octaprenyl-hydroxybenzoate decarboxylase (OPHBDC), EC 4.1.1.98
   3-Octaprenyl-4-hydroxybenzoate + H+ -> 2-Octaprenylphenol + CO2  (cytosol)
   Genes: WP_015006889.1 or WP_016389838.1 or WP_020161844.1 or (WP_015006889.1 and WP_020161844.1)

23. 2-Octaprenylphenol hydroxylase (OPHHX)
   2-Octaprenylphenol + 0.5 O2 -> 2-Octaprenyl-6-hydroxyphenol  (cytosol)
   Genes: WP_015006863.1

24. Undecaprenyl diphosphate synthase (UDCPDPS), EC 2.5.1, 2.5.1.31, 2.5.1.
   Farnesyl diphosphate + 8 Isopentenyl diphosphate -> 8 Diphosphate + Undecaprenyl diphosphate  (cytosol)
   Genes: WP_020162109.1

25. 1-hydroxy-2-methyl-2-(E)-butenyl 4-diphosphate reductase (ipdp) (IPDPS), EC 1.17.1.2
   H+ + 1-hydroxy-2-methyl-2-(E)-butenyl 4-diphosphate + NADH -> H2O + Isopentenyl diphosphate + NAD+  (cytosol)
   Genes: WP_016389683.1

26. Pyridoxine 5'-phosphate synthase (PDX5PS)
   1-deoxy-D-xylulose 5-phosphate + NAD+ + O-Phospho-4-hydroxy-L-threonine -> CO2 + H+ + 2 H2O + NADH + Pyridoxine 5'-phosphate + Phosphate  (cytosol)
   Genes: WP_020162775.1 or (WP_016390730.1 and WP_020162537.1)

27. Pyridoxine 5'-phosphate oxidase (anaerboic (PDX5PO2)
   NAD+ + Pyridoxine 5'-phosphate -> H+ + NADH + Pyridoxal 5'-phosphate  (cytosol)

28. D-alanine transaminase (ALATA_D2)
   D-Alanine + Pyridoxal 5'-phosphate -> Pyridoxamine 5'-phosphate + Pyruvate  (cytosol)
   Genes: WP_020162473.1

29. Pyridoxamine 5'-phosphate oxidase (PYAM5PO), EC 1.4.3.5
   H2O + O2 + Pyridoxamine 5'-phosphate -> Hydrogen peroxide + Ammonium + Pyridoxal 5'-phosphate  (cytosol)

30. Alanine transaminase (ALATA_L2)
   L-Alanine + Pyridoxal 5'-phosphate -> Pyridoxamine 5'-phosphate + Pyruvate  (cytosol)
   Genes: WP_020162473.1

31. Thiazole phosphate synthesis (THZPSN)
   ATP + L-Cysteine + 1-deoxy-D-xylulose 5-phosphate + L-Tyrosine -> 4-Methyl-5-(2-phosphoethyl)-thiazole + L-Alanine + AMP + CO2 + H+ + H2O + Diphosphate + 4-Hydroxy-benzyl alcohol  (cytosol)
   Genes: WP_015006387.1 or WP_020161820.1

32. Thiamine-phosphate diphosphorylase (TMPPP), EC 2.5.1.3
   2-Methyl-4-amino-5-hydroxymethylpyrimidine diphosphate + 4-Methyl-5-(2-phosphoethyl)-thiazole + H+ -> Diphosphate + Thiamin monophosphate  (cytosol)
   Genes: WP_016390525.1

33. Thiamine-phosphate kinase (TMPK), EC 2.7.4.16
   ATP + Thiamin monophosphate -> ADP + Thiamine diphosphate  (cytosol)
   Genes: WP_015006387.1

34. Thiamin pyrophosphatase (TDP), EC 3.6.1.15
   H2O + Thiamine diphosphate -> H+ + Phosphate + Thiamin monophosphate  (cytosol)
   Genes: WP_015005976.1

35. Acidphosphatase (THMDP), EC 3.1.3.2
   2 H2O + Thiamine diphosphate -> H+ + 2 Phosphate + Thiamin  (cytosol)

36. Thiazole phosphate synthesis (THZPSN3)
   ATP + Dehydroglycine + 1-deoxy-D-xylulose 5-phosphate + H+ + IscS with bound sulfur + NADPH -> 4-Methyl-5-(2-phosphoethyl)-thiazole + AMP + CO2 + 2 H2O + IscS sulfur acceptor protein + NADP+ + Diphosphate  (cytosol)

37. ISC Cysteine desulfuration (ICYSDS)
   L-Cysteine + IscS sulfur acceptor protein -> L-Alanine + IscS with bound sulfur  (cytosol)
   Genes: WP_016390162.1 or WP_020162327.1

38. ISC [2Fe-2S] regeneration (I2FE2SR)
   [2Fe-1S] desulfurated iron-sulfur cluster + IscS with bound sulfur + IscU scaffold protein -> 4 H+ + IscS sulfur acceptor protein + IscU with bound [2Fe-2S] cluster  (cytosol)
   Genes: (WP_015005864.1 and WP_016390162.1) or (WP_015005864.1 and WP_020162327.1)

39. ISC [2Fe-2S] Synthesis II (I2FE2SS2)
   FADH2 + 2 Fe2+ + 2 IscS with bound sulfur + IscU with bound [2Fe-2S] cluster -> FAD + 6 H+ + 2 IscS sulfur acceptor protein + IscU with two bound [2Fe-2S] clusters  (cytosol)
   Genes: WP_015005864.1 and WP_016390162.1

40. ISC [4Fe-4S] Reduction (I4FE4SR)
   FADH2 + 2 H+ + IscU with two bound [2Fe-2S] clusters -> FAD + IscU with bound [4Fe-4S] cluster  (cytosol)
   Genes: WP_015005864.1 or (WP_015005864.1 and WP_016390162.1)

41. ISC [4Fe-4S] Transfer (I4FE4ST)
   4 H+ + IscU with bound [4Fe-4S] cluster -> [4Fe-4S] iron-sulfur cluster + IscU scaffold protein  (cytosol)
   Genes: (WP_015005413.1 and WP_015005864.1) or (WP_015005864.1 and WP_016390162.1)

42. Lipoate synthase (LIPOS)
   [4Fe-4S] iron-sulfur cluster + 2 S-Adenosyl-L-methionine + H+ + NAD+ + Octanoate (protein bound) -> [2Fe-2S] iron-sulfur cluster + 2 5'-Deoxyadenosine + 2 Fe2+ + Lipoate (protein bound) + 2 L-Methionine + NADH  (cytosol)
   Genes: WP_015006558.1

43. Biotin synthase (BTS5)
   [2Fe-2S] iron-sulfur cluster + S-Adenosyl-L-methionine + Dethiobiotin -> [2Fe-1S] desulfurated iron-sulfur cluster + Biotin + 5'-Deoxyadenosine + H+ + L-Methionine  (cytosol)
   Genes: WP_015006628.1

44. Biotin synthase (BTS3r), EC 2.8.1.6
   Dethiobiotin + 2 Sulfur <-> Biotin + Hydrogen sulfide  (cytosol)

45. 5'-deoxyadenosine nuclosidase (5DOAN)
   5'-Deoxyadenosine + H2O -> 5'-deoxyribose + Adenine  (cytosol)

46. Ferrochelatase (FCLT), EC 4.99.1.1
   Fe2+ + Protoporphyrin -> 2 H+ + Protoheme  (cytosol)
   Genes: WP_020161928.1

47. Sirohydrochlorin ferrochelatase (SHCHF), EC 4.99.1.4
   Fe2+ + Sirohydrochlorin -> 3 H+ + Siroheme  (cytosol)
   Genes: WP_015005085.1

48. ISC [2Fe-2S] Transfer (I2FE2ST)
   4 H+ + IscU with bound [2Fe-2S] cluster -> [2Fe-2S] iron-sulfur cluster + IscU scaffold protein  (cytosol)
   Genes: (WP_015005413.1 and WP_015005864.1) or (WP_015005864.1 and WP_016390162.1)

49. MoaD sulfuration (nadh, assumed) (MOADSUx)
   IscS with bound sulfur + MoaD Protein with bound AMP + NADH -> AMP + IscS sulfur acceptor protein + MoaD Protein with thiocarboxylate + NAD+  (cytosol)
   Genes: WP_020162327.1 and WP_026362657.1

50. Molybdopterin synthase (MPTS)
   Cyclic pyranopterin monophosphate + Cu2+ + 2 MoaD Protein with thiocarboxylate -> 5 H+ + 2 MoaD Protein with carboxylate + Molybdopterin  (cytosol)
   Genes: WP_020162597.1 and WP_026362657.1

51. Molybdopterin synthase sulfurylase (MPTSS)
   ATP + H+ + MoaD Protein with carboxylate -> MoaD Protein with bound AMP + Diphosphate  (cytosol)
   Genes: WP_026362559.1

52. Molybdopterin adenylyltransferase (MPTAT), EC 2.7.7.75
   ATP + H+ + Molybdopterin -> Adenylated molybdopterin + Diphosphate  (cytosol)
   Genes: WP_015006724.1

53. Bis-molybdenum cofactor synthase (BMOCOS)
   Molybdenum cofactor + Adenylated molybdopterin -> AMP + Bis-molybdenum cofactor + Cu2+  (cytosol)
   Genes: WP_020162516.1

54. Bis-molybdopterin guanine dinucleotide synthase (single GDP) (BMOGDS1)
   Bis-molybdenum cofactor + GTP + H+ -> Bis-molybdopterin mono-guanine dinucleotide + Diphosphate  (cytosol)
   Genes: WP_020162372.1 or WP_020162373.1 or WP_051088454.1 or (WP_020162372.1 and WP_051088454.1)

55. Bis-molybdopterin guanine dinucleotide synthase (BMOGDS2)
   Bis-molybdopterin mono-guanine dinucleotide + GTP + H+ -> Bis-molybdopterin guanine dinucleotide + Diphosphate  (cytosol)
   Genes: WP_020162372.1 or WP_020162373.1 or WP_051088454.1 or (WP_020162372.1 and WP_051088454.1)

56. Molybdenum cofactor synthase (MOCOS)
   2 H+ + Molybdate + Adenylated molybdopterin -> AMP + Cu2+ + H2O + Molybdenum cofactor  (cytosol)
   Genes: WP_020162516.1

57. S-adenosylmethione:2-demthylmenaquinole methyltransferase (menaquinone 8) (AMMQLT8), EC 2.1.1.163
   2-Demethylmenaquinol 8 + S-Adenosyl-L-methionine -> S-Adenosyl-L-homocysteine + H+ + Menaquinol 8  (cytosol)
   Genes: WP_015006865.1

58. 4-amino-2-methyl-5-phosphomethylpyrimidine synthetase (AMPMS2)
   5-amino-1-(5-phospho-D-ribosyl)imidazole + H2O + NAD+ -> 4-Amino-2-methyl-5-phosphomethylpyrimidine + 2 Formate + 3 H+ + NADH  (cytosol)
   Genes: WP_016390377.1

59. Phosphomethylpyrimidine kinase (PMPK), EC 2.7.4.7
   4-Amino-2-methyl-5-phosphomethylpyrimidine + ATP -> 2-Methyl-4-amino-5-hydroxymethylpyrimidine diphosphate + ADP  (cytosol)
   Genes: WP_016390525.1 or WP_020162601.1

60. 2-Methyl-4-amino-5-hydroxymethylpyrimidine diphosphatase (2MAHMP)
   2-Methyl-4-amino-5-hydroxymethylpyrimidine diphosphate + H2O -> 4-Amino-2-methyl-5-phosphomethylpyrimidine + H+ + Phosphate  (cytosol)
   Genes: WP_015005976.1

61. Aspartate 1-decarboxylase (ASP1DC), EC 4.1.1.15
   L-Aspartate + H+ -> Beta-Alanine + CO2  (cytosol)
   Genes: WP_015005236.1 or WP_016389977.1

62. Pantothenate synthase (PANTS), EC 6.3.2.1
   Beta-Alanine + ATP + (R)-Pantoate -> AMP + H+ + (R)-Pantothenate + Diphosphate  (cytosol)
   Genes: WP_020161806.1

63. Pantothenate kinase (PNTK), EC 2.7.1.33
   ATP + (R)-Pantothenate -> D-4'-Phosphopantothenate + ADP + H+  (cytosol)
   Genes: WP_020161736.1

64. Phosphopantothenate-cysteine ligase (PPNCL2), EC 6.3.2.5
   D-4'-Phosphopantothenate + CTP + L-Cysteine -> N-((R)-4-Phosphopantothenoyl)-L-cysteine + CMP + H+ + Diphosphate  (cytosol)
   Genes: WP_020162611.1

65. Phosphopantothenoylcysteine decarboxylase (PPCDC), EC 4.1.1.36
   N-((R)-4-Phosphopantothenoyl)-L-cysteine + H+ -> CO2 + Pantetheine 4'-phosphate  (cytosol)
   Genes: WP_020162611.1

66. Pantetheine-phosphate adenylyltransferase (PTPATi), EC 2.7.7.3
   ATP + H+ + Pantetheine 4'-phosphate -> Dephospho-CoA + Diphosphate  (cytosol)
   Genes: WP_015006607.1

67. Dephospho-CoA kinase (DPCOAK), EC 2.7.1.24
   ATP + Dephospho-CoA -> ADP + CoA + H+  (cytosol)
   Genes: WP_020161775.1

68. L-aspartate oxidase (ASPO3)
   L-Aspartate + Ubiquinone-8 -> H+ + Iminoaspartate + Ubiquinol-8  (cytosol)
   Genes: WP_016390735.1

69. L-aspartate oxidase (ASPO5), EC 1.5.99
   L-Aspartate + Fumarate -> H+ + Iminoaspartate + Succinate  (cytosol)
   Genes: WP_016390735.1

70. L-aspartate oxidase (ASPO6), EC 1.4.3.16
   L-Aspartate + O2 -> H+ + Hydrogen peroxide + Iminoaspartate  (cytosol)
   Genes: WP_016390735.1

71. Biotin synthase (ala-L producing) (BTS2)
   L-Cysteine + Dethiobiotin -> L-Alanine + Biotin + 2 H+  (cytosol)
   Genes: WP_015006628.1

72. Biotin synthase (BTS4), EC 2.8.1.6
   S-Adenosyl-L-methionine + Dethiobiotin + Sulfur -> Biotin + 5'-Deoxyadenosine + H+ + L-Methionine  (cytosol)
   Genes: WP_015006628.1

73. Chorismate pyruvate lyase (CHRPL), EC 4.1.3.40
   Chorismate -> 4-Hydroxybenzoate + Pyruvate  (cytosol)

74. Cyclic pyranopterin monophosphate synthase (CPMPS), EC 4.1.99.18
   GTP + H2O -> Cyclic pyranopterin monophosphate + Diphosphate  (cytosol)
   Genes: WP_015006692.1 and WP_026362558.1

75. 3,4-Dihydroxy-2-butanone-4-phosphate synthase (DB4PS), EC 4.1.99.12
   D-Ribulose 5-phosphate -> 3,4-dihydroxy-2-butanone 4-phosphate + Formate + H+  (cytosol)
   Genes: WP_015006390.1

76. Riboflavin synthase (RBFSa), EC 2.5.1.78
   4-(1-D-Ribitylamino)-5-aminouracil + 3,4-dihydroxy-2-butanone 4-phosphate -> 6,7-Dimethyl-8-(1-D-ribityl)lumazine + 2 H2O + Phosphate  (cytosol)
   Genes: WP_015006389.1

77. Riboflavin synthase (RBFSb), EC 2.5.1.9
   2 6,7-Dimethyl-8-(1-D-ribityl)lumazine -> 4-(1-D-Ribitylamino)-5-aminouracil + Riboflavin  (cytosol)
   Genes: WP_020162471.1

78. Riboflavin kinase (RBFK), EC 2.7.1.26
   ATP + Riboflavin -> ADP + FMN + H+  (cytosol)
   Genes: WP_015005378.1

79. FMN adenylyltransferase (FMNAT), EC 2.7.7.2
   ATP + FMN + H+ -> FAD + Diphosphate  (cytosol)
   Genes: WP_015005378.1

80. Erythrose 4-phosphate dehydrogenase (E4PD), EC 1.2.1.72
   D-Erythrose 4-phosphate + H2O + NAD+ <-> 4-Phospho-D-erythronate + 2 H+ + NADH  (cytosol)
   Genes: WP_020162321.1 or WP_020162691.1

81. Erythronate 4-phosphate (4per) dehydrogenase (PERD), EC 1.1.1.290
   4-Phospho-D-erythronate + NAD+ <-> H+ + NADH + 2-Oxo-3-hydroxy-4-phosphobutanoate  (cytosol)

82. O-Phospho-4-hydroxy-L-threonine:2-oxoglutarate aminotransferase (OHPBAT), EC 2.6.1.52
   L-Glutamate + 2-Oxo-3-hydroxy-4-phosphobutanoate <-> 2-Oxoglutarate + O-Phospho-4-hydroxy-L-threonine  (cytosol)
   Genes: WP_016389688.1

83. FAD reductase (FADRx), EC 1.5.1.45
   FAD + H+ + NADH -> FADH2 + NAD+  (cytosol)
   Genes: WP_020161847.1

84. Fe(III) reduction (FE3Ri)
   FADH2 + 2 Fe3+ -> FAD + 2 Fe2+ + 2 H+  (cytosol)
   Genes: WP_020161847.1

85. GDP diphosphokinase (GDPDPK), EC 2.7.6.5
   ATP + GDP -> AMP + H+ + Guanosine 3',5'-bis(diphosphate)  (cytosol)
   Genes: WP_015006634.1

86. Guanosine-3',5'-bis(diphosphate) 3'-diphosphatase (PPGPPDP), EC 3.1.7.2
   H2O + Guanosine 3',5'-bis(diphosphate) -> GDP + Diphosphate  (cytosol)
   Genes: WP_015006634.1

87. Gamma-glutamylcysteine synthetase (GLUCYS), EC 6.3.2.2
   ATP + L-Cysteine + L-Glutamate -> ADP + Gamma-L-Glutamyl-L-cysteine + H+ + Phosphate  (cytosol)
   Genes: WP_020162518.1

88. Glutathione synthetase (GTHS), EC 6.3.2.3
   ATP + Gamma-L-Glutamyl-L-cysteine + Glycine -> ADP + Reduced glutathione + H+ + Phosphate  (cytosol)
   Genes: WP_016390817.1

89. Formaldehyde glutathione ligase (spontaneous) (FALGTHLs), EC 4.4.1.22
   Formaldehyde + Reduced glutathione <-> Hydroxymethylglutathione  (cytosol)
   Genes: none (spontaneous)

90. Formaldehyde dehydrogenase (FALDH2), EC 1.1.1, 1.1.1.284
   Hydroxymethylglutathione + NAD+ <-> S-Formylglutathione + H+ + NADH  (cytosol)
   Genes: WP_015005268.1

91. S-Formylglutathione hydralase (SFGTHi), EC 3.1.2.12
   S-Formylglutathione + H2O -> Formate + Reduced glutathione + H+  (cytosol)

92. Glutathione oxidoreductase (GTHOr), EC 1.8.1.7
   Oxidized glutathione + H+ + NADPH <-> 2 Reduced glutathione + NADP+  (cytosol)
   Genes: WP_020162345.1

93. Glutathione hydralase (periplasmic) (GTHRDHpp), EC 3.4.19, 3.4.19.13
   Reduced glutathione + H2O -> Cys-Gly + L-Glutamate  (periplasm)
   Genes: WP_015006605.1

94. GTP cyclohydrolase I (GTPCI), EC 3.5.4.16
   GTP + H2O -> 2-Amino-4-hydroxy-6-(erythro-1,2,3-trihydroxypropyl)dihydropteridine triphosphate + Formate + H+  (cytosol)
   Genes: WP_015005536.1 or WP_016389693.1 or WP_020162369.1

95. Dihydroneopterin triphosphate pyrophosphatase (DNTPPA), EC 3.6.1.67
   2-Amino-4-hydroxy-6-(erythro-1,2,3-trihydroxypropyl)dihydropteridine triphosphate + H2O -> Dihydroneopterin monophosphate + H+ + Diphosphate  (cytosol)
   Genes: WP_015005088.1 or WP_020161772.1 or WP_020161974.1 or WP_020162733.1

96. Dihydroneopterin monophosphate dephosphorylase (DNMPPA), EC 3.6.1.-
   Dihydroneopterin monophosphate + H2O -> Dihydroneopterin + Phosphate  (cytosol)
   Genes: WP_015005088.1 or WP_020161974.1 or WP_020162733.1

97. Dihydroneopterin aldolase reversible (DHNPA2r), EC 4.1.2.25
   Dihydroneopterin <-> 6-hydroxymethyl dihydropterin + Glycolaldehyde  (cytosol)
   Genes: WP_015004910.1

98. 6-hydroxymethyl-dihydropterin pyrophosphokinase (HPPK2), EC 2.7.6.3
   6-hydroxymethyl dihydropterin + ATP -> 6-hydroxymethyl-dihydropterin pyrophosphate + AMP + H+  (cytosol)
   Genes: WP_015004909.1 or WP_020161807.1

99. GTP cyclohydrolase II (25drapp) (GTPCII2), EC 3.5.4.25
   GTP + 3 H2O -> 2,5-Diamino-6-(ribosylamino)-4-(3H)-pyrimidinone 5'-phosphate + Formate + 2 H+ + Diphosphate  (cytosol)
   Genes: WP_015006390.1

100. Diaminohydroxyphosphoribosylaminopryrimidine deaminase (25drapp) (DHPPDA2), EC 3.5.4.26
   2,5-Diamino-6-(ribosylamino)-4-(3H)-pyrimidinone 5'-phosphate + H+ + H2O -> 5-Amino-6-(5'-phosphoribosylamino)uracil + Ammonium  (cytosol)
   Genes: WP_020162472.1

101. 5-amino-6-(5-phosphoribosylamino)uracil reductase (APRAUR), EC 1.1.1.193
   5-Amino-6-(5'-phosphoribosylamino)uracil + H+ + NADPH -> 5-Amino-6-(5'-phosphoribitylamino)uracil + NADP+  (cytosol)
   Genes: WP_020162472.1

102. Pyrimidine phosphatase (PMDPHT), EC 3.1.3.-
   5-Amino-6-(5'-phosphoribitylamino)uracil + H2O -> 4-(1-D-Ribitylamino)-5-aminouracil + Phosphate  (cytosol)

103. GTP diphosphokinase (GTPDPK), EC 2.7.6.5
   ATP + GTP -> AMP + Guanosine 3'-diphosphate 5'-triphosphate + H+  (cytosol)

104. Guanosine 3'-diphosphate 5'-triphosphate 3'-diphosphatase (GDPTPDP), EC 3.1.7.2
   Guanosine 3'-diphosphate 5'-triphosphate + H2O -> GTP + Diphosphate  (cytosol)
   Genes: WP_015006634.1

105. Guanosine-5'-triphosphate,3'-diphosphate diphosphatase (GTPDPDP), EC 3.6.1.40
   Guanosine 3'-diphosphate 5'-triphosphate + H2O -> H+ + Phosphate + Guanosine 3',5'-bis(diphosphate)  (cytosol)
   Genes: WP_020162483.1

106. Hydroxyethylthiazole kinase (HETZK), EC 2.7.1.50
   4-Methyl-5-(2-hydroxyethyl)-thiazole + ATP -> 4-Methyl-5-(2-phosphoethyl)-thiazole + ADP + H+  (cytosol)

107. Hydroxymethylpyrimidine kinase (ATP) (HMPK1), EC 2.7.1.49
   4-Amino-5-hydroxymethyl-2-methylpyrimidine + ATP -> 4-Amino-2-methyl-5-phosphomethylpyrimidine + ADP + H+  (cytosol)
   Genes: WP_016390525.1 or WP_020162331.1 or WP_020162601.1

108. Isochorismate synthase (ICHORS), EC 5.4.4.2
   Chorismate <-> Isochorismate  (cytosol)

109. Lipoyl(octanoyl) transferase (LIPOCT)
   H+ + Octanoyl-ACP (n-C8:0ACP) -> Acyl carrier protein + Octanoate (protein bound)  (cytosol)
   Genes: WP_016390614.1

110. 3-methyl-2-oxobutanoate hydroxymethyltransferase (MOHMT), EC 2.1.2.11
   3-Methyl-2-oxobutanoate + H2O + 5,10-Methylenetetrahydrofolate -> 2-Dehydropantoate + 5,6,7,8-Tetrahydrofolate  (cytosol)
   Genes: WP_015005239.1

111. 2-dehydropantoate 2-reductase (DPR), EC 1.1.1.169
   2-Dehydropantoate + H+ + NADPH -> NADP+ + (R)-Pantoate  (cytosol)
   Genes: WP_020161853.1 or WP_020161931.1

112. NAD diphosphatase (NADDP), EC 3.6.1.9
   H2O + NAD+ -> AMP + 2 H+ + NMN  (cytosol)
   Genes: WP_015005490.1 or WP_015006730.1

113. Nicotinamide-nucleotide adenylyltransferase (NMNAT), EC 2.7.7.18
   ATP + H+ + NMN -> NAD+ + Diphosphate  (cytosol)

114. NAD kinase (NADK), EC 2.7.1.23
   ATP + NAD+ -> ADP + H+ + NADP+  (cytosol)
   Genes: WP_015006269.1

115. NAD synthase (nh3) (NADS1), EC 6.3.1.5
   ATP + Deamino-NAD+ + Ammonium -> AMP + H+ + NAD+ + Diphosphate  (cytosol)
   Genes: WP_020161726.1

116. Ribosylnicotinamide kinase (RNMK), EC 2.7.1.22
   ATP + N Ribosylnicotinamide C11H15N2O5 -> ADP + H+ + NMN  (cytosol)
   Genes: WP_020162100.1

117. O-succinylbenzoate-CoA synthase (SUCBZS), EC 4.2.1.113
   2-Succinyl-6-hydroxy-2,4-cyclohexadiene-1-carboxylate -> H2O + O-Succinylbenzoate  (cytosol)

118. O-succinylbenzoate-CoA ligase (SUCBZL), EC 6.2.1.26
   ATP + CoA + O-Succinylbenzoate -> AMP + Diphosphate + O-Succinylbenzoyl-CoA  (cytosol)
   Genes: WP_020162011.1

119. Naphthoate synthase (NPHS), EC 4.1.3.36
   O-Succinylbenzoyl-CoA -> CoA + 1,4-Dihydroxy-2-naphthoate  (cytosol)
   Genes: WP_015005406.1

120. Tyrosine lyase (TYRL), EC 4.1.99.19
   S-Adenosyl-L-methionine + NADPH + L-Tyrosine -> P-Cresol + 5'-Deoxyadenosine + Dehydroglycine + H+ + L-Methionine + NADP+  (cytosol)
   Genes: WP_020161622.1

121. Coproporphyrinogen oxidase (O2 required) (CPPPGO), EC 1.3.3.3
   Coproporphyrinogen III + 2 H+ + O2 -> 2 CO2 + 2 H2O + Protoporphyrinogen IX  (cytosol)
   Genes: WP_020162717.1

122. Protoporphyrinogen oxidase (aerobic) (PPPGO), EC 1.3.3.4
   1.5 O2 + Protoporphyrinogen IX -> 3 H2O + Protoporphyrin  (cytosol)
   Genes: WP_015006541.1 or WP_016390441.1

123. Oxygen Independent coproporphyrinogen-III oxidase (CPPPGO2), EC 1.3.99.22
   2 S-Adenosyl-L-methionine + Coproporphyrinogen III -> 2 CO2 + 2 5'-Deoxyadenosine + 2 L-Methionine + Protoporphyrinogen IX  (cytosol)
   Genes: WP_020161638.1 or WP_020162576.1

124. Glutamate-1-semialdehyde aminotransferase (G1SAT), EC 5.4.3.8
   L-Glutamate 1-semialdehyde <-> 5-Amino-4-oxopentanoate  (cytosol)
   Genes: WP_015006672.1 or WP_020162759.1

125. Porphobilinogen synthase (PPBNGS), EC 4.2.1.24
   2 5-Amino-4-oxopentanoate -> H+ + 2 H2O + Porphobilinogen  (cytosol)
   Genes: WP_016390856.1

126. Hydroxymethylbilane synthase (HMBS), EC 4.3.1.8
   H2O + 4 Porphobilinogen -> Hydroxymethylbilane + 4 Ammonium  (cytosol)
   Genes: WP_020162707.1

127. Uroporphyrinogen-III synthase (UPP3S), EC 4.2.1.75
   Hydroxymethylbilane -> H2O + Uroporphyrinogen III  (cytosol)
   Genes: WP_020162708.1

128. Uroporphyrinogen methyltransferase (UPP3MT), EC 2.1.1.107
   2 S-Adenosyl-L-methionine + Uroporphyrinogen III -> 2 S-Adenosyl-L-homocysteine + Dihydrosirohydrochlorin + H+  (cytosol)
   Genes: WP_015005085.1 or WP_020162709.1

129. Sirohydrochlorin dehydrogenase (NAD) (SHCHD2), EC 1.3.1.76
   Dihydrosirohydrochlorin + NAD+ -> H+ + NADH + Sirohydrochlorin  (cytosol)
   Genes: WP_015005085.1

130. Uroporphyrinogen decarboxylase (uroporphyrinogen III) (UPPDC1), EC 4.1.1.37
   4 H+ + Uroporphyrinogen III -> 4 CO2 + Coproporphyrinogen III  (cytosol)
   Genes: WP_015004875.1

131. Glutamyl-tRNA reductase (GLUTRR), EC 1.2.1.70
   L-Glutamyl-tRNA(Glu) + H+ + NADPH -> L-Glutamate 1-semialdehyde + NADP+ + TRNA (Glu)  (cytosol)
   Genes: WP_016390626.1

132. Glutamyl-tRNA synthetase (GLUTRS), EC 6.1.1.24
   ATP + L-Glutamate + TRNA (Glu) -> AMP + L-Glutamyl-tRNA(Glu) + Diphosphate  (cytosol)
   Genes: WP_016390035.1 or WP_020162075.1